S-adenosyl-L-methionine biosynthesis in Heliorestis acidaminivorans

Class: Amino-acid biosynthesis. Proteins placed by automatic annotation (unreviewed entries).

Sub-pathway: S-adenosyl-L-methionine from L-methionine
Step 1 of 1: methionine adenosyltransferase (EC 2.5.1.6). Genes: metK (F9B85_01985, A0A6I0EUM8)
  L-methionine + ATP + H2O = S-adenosyl-L-methionine + phosphate + diphosphate [RHEA:21080]
